A KEGG organism pathway
Organism: Streptococcus viridans (Prokaryotes > Bacteria > Bacilli > Streptococcus)
The steps and any description are KEGG's general ones. This genome's genes are matched to them by orthology.

Genes
* NCTC3166_00196: glycosyl hydrolase-like protein [K12373; EC 3.2.1.52]
* nagZ2 (NCTC3166_00360): beta-N-acetylhexosaminidase [K12373; EC 3.2.1.52]
* NCTC3166_00393: membrane protein [K24915]

This pathway is Lysosome - Streptococcus viridans.
KEGG pathway svf04142
Class: Cellular Processes > Transport and catabolism
